A KEGG organism pathway
Organism: Thermotoga sp. RQ2 (Prokaryotes > Bacteria > Thermotogota > Thermotoga)
Projected from a reference pathway through KEGG orthologs, so not all of it need apply to this organism.

Genes:
  TRQ2_0689: D-alanine--D-alanine ligase [K01921; EC 6.3.2.4]
  TRQ2_0712: UDP-N-acetylmuramoylalanyl-D-glutamyl-2,6-diaminopimelate--D-alanyl-D-alanyl ligase [K01929; EC 6.3.2.10]
  TRQ2_0713: phospho-N-acetylmuramoyl-pentapeptide-transferase [K01000; EC 2.7.8.13]
  TRQ2_0716: UDP-N-acetylglucosamine--N-acetylmuramyl-(pentapeptide) pyrophosphoryl-undecaprenol N-acetylglucosamine transferase [K02563; EC 2.4.1.227]

This pathway is Vancomycin resistance - Thermotoga sp. RQ2.
KEGG pathway trq01502
Class: Human Diseases > Drug resistance: antimicrobial
